Organism: Brassica oleracea var. capitata
Source: Boleracea_capitataCyc enzyme list, placed on PMN pathways by enzyme name (computationally predicted pathway/genome database)

Reactions in order:
1. chorismate => prephenate (EC 5.4.99.5)
   enzyme: chorismate mutase, encoded by Bol032277, Bol024684, Bol043014, Bol023943, Bol017342
2. prephenate + L-glutamate <=> L-arogenate + 2-oxoglutarate (EC 2.6.1.79)
   no enzyme is linked to this step in the database
3. H+ + L-arogenate => CO2 + H2O + L-phenylalanine (EC 4.2.1.91)
   enzyme: arogenate dehydratase, encoded by Bol026408, Bol006542, Bol006541, Bol024117, Bol035692, Bol036627, Bol007692, Bol036026, Bol038513

Genes (14): Bol032277, Bol024684, Bol043014, Bol023943, Bol017342, Bol026408, Bol006542, Bol006541, Bol024117, Bol035692, Bol036627, Bol007692, Bol036026, Bol038513

The pathway described above is: L-phenylalanine biosynthesis II

Identifier: PWY-3462
Pathway class: L-phenylalanine Biosynthesis
Part of: superpathway of L-phenylalanine and L-tyrosine biosynthesis
Evidence in the reference record: computational

Summary (from the reference record of this pathway):
The three aromatic amino acids, tryptophan, tyrosine, and phenylalanine, derived from the common precursor chorismate, are not only constituents of proteins but also precursors of many secondary metabolites found in plants. There are two possible routes to synthesize phenylalanine from the intermediate prephenate: via arogenate by the activity of prephenate aminotransferase or via phenylpyruvate by the activity of prephenate dehydratase. The phenylpyruvate route has been confirmed in many microorganisms including E.coli and yeast. However, compiling evidence suggests that many plants employ the arogenate route. There is so far no evidence for the phenylpyruvate route in plants. Prephenate dehydratase has never been detected in any plants. Yet, the two alternative routes have been reported co-exist in many microorganisms. Arogenate is the branch-point and the immediate precursor for the synthesis of both tyrosine and phenylalanine. Arogenate dehydratase is the key enzyme channeling arogenate towards phenylalanine synthesis. Its activity is strongly feedback inhibited by phenylalanine.
